Organism: Daucus carota
Source: MapMan bin assignment (PLAZA 5.0)

Protein kinase (1):
DCAR_003071

Alpha-AURORA kinase activator (3):
DCAR_014608, DCAR_006789, DCAR_000881

SNARE vesicle fusion complex (13):
DCAR_027377, DCAR_017712, DCAR_018823, DCAR_020842, DCAR_027283, DCAR_003793, DCAR_004515, DCAR_024230, DCAR_001327, DCAR_030532, DCAR_012634, DCAR_018554, DCAR_008622

Assembly protein (4):
DCAR_006484, DCAR_006485, DCAR_008559, DCAR_021194

Maturation factor (1):
DCAR_003864

Phragmoplastin (7):
DCAR_002678, DCAR_005389, DCAR_006975, DCAR_008303, DCAR_015775, DCAR_025253, DCAR_029523

Phragmoplastin-interacting factor (1):
DCAR_015208

MapMan bin: Cell cycle organisation > cytokinesis > cell-plate formation
Identifier: 13.4.2
Parent bin: Cell cycle organisation > cytokinesis
Child terms with annotated genes: Cell cycle organisation > cytokinesis > cell-plate formation > protein kinase (alpha-AURORA/AUR) (1); Cell cycle organisation > cytokinesis > cell-plate formation > alpha-AURORA kinase activator (TPXL2/3) (3); Cell cycle organisation > cytokinesis > cell-plate formation > SNARE cell-plate vesicle fusion complex (13); Cell cycle organisation > cytokinesis > cell-plate formation > cell-plate-SNARE assembly protein (SEC11/KEULE) (4); Cell cycle organisation > cytokinesis > cell-plate formation > cell plate maturation factor (AIR9) (1); Cell cycle organisation > cytokinesis > cell-plate formation > phragmoplastin (DRP1) (7); Cell cycle organisation > cytokinesis > cell-plate formation > phragmoplastin-interacting factor (PHIP1) (1)
